Pathway: Cysteine and methionine metabolism - Edwardsiella tarda
KEGG pathway etd00270
Organism: Edwardsiella tarda (Prokaryotes > Bacteria > Enterobacteria > Edwardsiella)
Projected from a reference pathway through KEGG orthologs, so not all of it need apply to this organism.
Class: Metabolism > Amino acid metabolism

Cysteine and methionine are sulfur-containing amino acids. Cysteine is synthesized from serine through different pathways in different organism groups. In bacteria and plants, cysteine is converted from serine (via acetylserine) by transfer of hydrogen sulfide. In animals, methionine-derived homocysteine is used as sulfur source and its condensation product with serine (cystathionine) is converted to cysteine. Cysteine is metabolized to pyruvate in multiple routes. Methionine is an essential amino acid, which animals cannot synthesize. In bacteria and plants, methionine is synthesized from aspartate. S-Adenosylmethionine (SAM), synthesized from methionine and ATP, is a methyl group donor in many important transfer reactions including DNA methylation for regulation of gene expression. SAM may also be used to regenerate methionine in the methionine salvage pathway.

## Methionine biosynthesis, aspartate => homoserine => methionine (module M00017, complete in this genome)
Step 1: L-Aspartate => 4-Phospho-L-aspartate. ATP + L-Aspartate <=> ADP + 4-Phospho-L-aspartate (R00480, EC 2.7.2.4). Catalysed by aspartate kinase: ETAF_0173; bifunctional aspartokinase / homoserine dehydrogenase 1: ETAF_0513; bifunctional aspartokinase / homoserine dehydrogenase 2: ETAF_3091.
Step 2: 4-Phospho-L-aspartate => L-Aspartate 4-semialdehyde. L-Aspartate 4-semialdehyde + Orthophosphate + NADP+ <=> 4-Phospho-L-aspartate + NADPH + H+ (R02291, EC 1.2.1.11). Catalysed by aspartate-semialdehyde dehydrogenase: ETAF_3031.
Step 3: L-Aspartate 4-semialdehyde <=> L-Homoserine. L-Homoserine + NAD+ <=> L-Aspartate 4-semialdehyde + NADH + H+ (R01773, EC 1.1.1.3). Catalysed by bifunctional aspartokinase / homoserine dehydrogenase 1: ETAF_0513; bifunctional aspartokinase / homoserine dehydrogenase 2: ETAF_3091. Alternatively: L-Homoserine + NADP+ <=> L-Aspartate 4-semialdehyde + NADPH + H+ (R01775, EC 1.1.1.3). Catalysed by bifunctional aspartokinase / homoserine dehydrogenase 1: ETAF_0513; bifunctional aspartokinase / homoserine dehydrogenase 2: ETAF_3091.
Step 4: L-Homoserine <=> O-Succinyl-L-homoserine. Succinyl-CoA + L-Homoserine <=> CoA + O-Succinyl-L-homoserine (R01777, EC 2.3.1.46). Catalysed by homoserine O-acetyltransferase/O-succinyltransferase: ETAF_1028; homoserine O-succinyltransferase/O-acetyltransferase: ETAF_2878.
Step 5: O-Succinyl-L-homoserine => L-Cystathionine. O-Succinyl-L-homoserine + L-Cysteine <=> L-Cystathionine + Succinate (R03260, EC 2.5.1.48). Catalysed by cystathionine gamma-synthase: ETAF_3092.
Step 6: From the product of step 3: L-Homoserine => O-Phospho-L-homoserine. ATP + L-Homoserine <=> ADP + O-Phospho-L-homoserine (R01771, EC 2.7.1.39). Catalysed by homoserine kinase: ETAF_0514.
Step 7: O-Phospho-L-homoserine => L-Cystathionine. Reaction R13363. No gene is listed for this step.
Step 8: L-Cystathionine => L-Homocysteine. L-Cystathionine + H2O <=> L-Homocysteine + Ammonia + Pyruvate (R01286, EC 4.4.1.13). Catalysed by cysteine-S-conjugate beta-lyase: ETAF_0983; cysteine-S-conjugate beta-lyase: ETAF_0905, ETAF_1323.
Step 9: L-Homocysteine => L-Methionine. 5-Methyltetrahydrofolate + L-Homocysteine <=> Tetrahydrofolate + L-Methionine (R00946, EC 2.1.1.13). Catalysed by 5-methyltetrahydrofolate--homocysteine methyltransferase: ETAF_0172. Alternatively: 5-Methyltetrahydropteroyltri-L-glutamate + L-Homocysteine <=> Tetrahydropteroyltri-L-glutamate + L-Methionine (R04405, EC 2.1.1.14). Catalysed by 5-methyltetrahydropteroyltriglutamate--homocysteine methyltransferase: ETAF_0115.

## Cysteine biosynthesis, serine => cysteine (module M00021, complete in this genome)
Step 1: L-Serine <=> O-Acetyl-L-serine. L-Serine + Acetyl-CoA <=> O-Acetyl-L-serine + CoA (R00586, EC 2.3.1.30). Catalysed by serine O-acetyltransferase: ETAF_3118, ETAF_1770.
Step 2: O-Acetyl-L-serine + Hydrogen sulfide => L-Cysteine. O-Acetyl-L-serine + Hydrogen sulfide <=> L-Cysteine + Acetate (R00897, EC 2.5.1.47). Catalysed by cysteine synthase: ETAF_1059.

## Cysteine biosynthesis, homocysteine + serine => cysteine (module M00338, complete in this genome)
Step 1: L-Serine + L-Homocysteine => L-Cystathionine. L-Serine + L-Homocysteine <=> L-Cystathionine + H2O (R01290, EC 4.2.1.22). Catalysed by cystathionine beta-synthase: uptG (ETAF_1740).
Step 2: L-Cystathionine <=> L-Cysteine. L-Cystathionine + H2O <=> L-Cysteine + Ammonia + 2-Oxobutanoate (R01001, EC 4.4.1.1). Catalysed by cystathionine gamma-lyase: ETAF_1741.

## Cysteine biosynthesis, methionine => cysteine (module M00609, partly present)
Step 1: L-Methionine => S-Adenosyl-L-methionine. Orthophosphate + Diphosphate + S-Adenosyl-L-methionine <=> ATP + L-Methionine + H2O (R00177, EC 2.5.1.6). Catalysed by S-adenosylmethionine synthetase: ETAF_2694.
Step 2: S-Adenosyl-L-methionine => S-Adenosyl-L-homocysteine. Reaction R10404. No gene is listed for this step.
Step 3: S-Adenosyl-L-homocysteine => S-Ribosyl-L-homocysteine. S-Adenosyl-L-homocysteine + H2O <=> S-Ribosyl-L-homocysteine + Adenine (R00194, EC 3.2.2.9). Catalysed by adenosylhomocysteine nucleosidase: ETAF_2513.
Step 4: S-Ribosyl-L-homocysteine => L-Homocysteine. S-Ribosyl-L-homocysteine <=> (S)-4,5-Dihydroxypentane-2,3-dione + L-Homocysteine (R01291, EC 4.4.1.21). Catalysed by S-ribosylhomocysteine lyase: luxS (ETAF_2590).
Step 5: L-Homocysteine => L-Cystathionine. Reaction R10305. No gene is listed for this step.
Step 6: L-Cystathionine <=> L-Cysteine. Reaction R01001 (ETAF_1741), as in step 2 of module M00338.

## Further reactions
  5'-Methylthioadenosine => 5-Methylthio-D-ribose. 5'-Methylthioadenosine + H2O <=> Adenine + 5-Methylthio-D-ribose (R01401, EC 3.2.2.9). Catalysed by adenosylhomocysteine nucleosidase: ETAF_2513.
  5'-Methylthioadenosine => S-Methyl-5-thio-D-ribose 1-phosphate. 5'-Methylthioadenosine + Orthophosphate <=> Adenine + S-Methyl-5-thio-D-ribose 1-phosphate (R01402, EC 2.4.2.28). Catalysed by purine-nucleoside/S-methyl-5'-thioadenosine phosphorylase / adenosine deaminase: ETAF_2568.
  4-Methylthio-2-oxobutanoic acid => L-Methionine. 4-Methylthio-2-oxobutanoic acid + L-Glutamate <=> L-Methionine + 2-Oxoglutarate (R07396, EC 2.6.1.57). Catalysed by aromatic-amino-acid transaminase: ETAF_2875.
  S-Adenosyl-L-methionine => N-Acyl-L-homoserine lactone + 5'-Methylthioadenosine. Acyl-[acyl-carrier protein] + S-Adenosyl-L-methionine <=> Acyl-carrier protein + 5'-Methylthioadenosine + N-Acyl-L-homoserine lactone (R08940, EC 2.3.1.184). Catalysed by acyl homoserine lactone synthase: edwI (ETAF_2335).
  L-Homoserine => O-Acetyl-L-homoserine. Acetyl-CoA + L-Homoserine <=> CoA + O-Acetyl-L-homoserine (R01776, EC 2.3.1.31). Catalysed by homoserine O-acetyltransferase/O-succinyltransferase: ETAF_1028; homoserine O-succinyltransferase/O-acetyltransferase: ETAF_2878.
  O-Acetyl-L-homoserine => L-Homocysteine. O-Acetyl-L-homoserine + Thiosulfate + Thioredoxin + H+ <=> L-Homocysteine + Sulfite + Thioredoxin disulfide + Acetate (R02026). Catalysed by cystathionine gamma-synthase: ETAF_3092.
  O-Acetyl-L-homoserine => L-Cystathionine. O-Acetyl-L-homoserine + L-Cysteine <=> L-Cystathionine + Acetate (R03217, EC 2.5.1.48). Catalysed by cystathionine gamma-synthase: ETAF_3092.
  O-Succinyl-L-homoserine => 2-Oxobutanoate. O-Succinyl-L-homoserine + H2O <=> 2-Oxobutanoate + Succinate + Ammonia (R00999, EC 2.5.1.48). Catalysed by cystathionine gamma-synthase: ETAF_3092.
  2-Oxobutanoate <=> (S)-2-Aminobutanoate. (S)-2-Aminobutanoate + 2-Oxoglutarate <=> 2-Oxobutanoate + L-Glutamate (R10991, EC 2.6.1.42). Catalysed by branched-chain amino acid aminotransferase: ETAF_0063.
  (S)-2-Aminobutanoate => gamma-L-Glutamyl-L-2-aminobutyrate. ATP + L-Glutamate + (S)-2-Aminobutanoate <=> ADP + Orthophosphate + gamma-L-Glutamyl-L-2-aminobutyrate (R10993, EC 6.3.2.2). Catalysed by glutamate---cysteine ligase: ETAF_2591.
  gamma-L-Glutamyl-L-2-aminobutyrate => Ophthalmate. ATP + gamma-L-Glutamyl-L-2-aminobutyrate + Glycine <=> ADP + Orthophosphate + Ophthalmate (R10994, EC 6.3.2.3). Catalysed by glutathione synthase: ETAF_0241.
  O-Succinyl-L-homoserine => L-Homocysteine. O-Succinyl-L-homoserine + Hydrogen sulfide <=> L-Homocysteine + Succinate (R01288, EC 2.5.1.48). Catalysed by cystathionine gamma-synthase: ETAF_3092.
  L-Cysteine <=> Pyruvate. L-Cysteine + H2O <=> Hydrogen sulfide + Pyruvate + Ammonia (R00782, EC 4.4.1.1, 4.4.1.13). Catalysed by cystathionine gamma-lyase: ETAF_1741; cysteine-S-conjugate beta-lyase: ETAF_0983; cysteine-S-conjugate beta-lyase: ETAF_0905, ETAF_1323.
  3-Sulfino-L-alanine => 3-Sulfinylpyruvate. 3-Sulfino-L-alanine + 2-Oxoglutarate <=> 3-Sulfinylpyruvate + L-Glutamate (R02619, EC 2.6.1.1). Catalysed by aspartate aminotransferase: ETAF_1149.
  Mercaptopyruvate => Pyruvate. Mercaptopyruvate + Thioredoxin <=> Hydrogen sulfide + Pyruvate + Thioredoxin disulfide (R03105, EC 2.8.1.2). Catalysed by thiosulfate/3-mercaptopyruvate sulfurtransferase: ETAF_1676.
  L-Cysteine <=> Mercaptopyruvate. L-Cysteine + 2-Oxoglutarate <=> Mercaptopyruvate + Glutamate (R00896, EC 2.6.1.1). Catalysed by aspartate aminotransferase: ETAF_1149.
  L-Cysteate <=> 3-Sulfopyruvate. L-Cysteate + 2-Oxoglutarate <=> 3-Sulfopyruvate + L-Glutamate (R02433, EC 2.6.1.1). Catalysed by aspartate aminotransferase: ETAF_1149.
  L-Cysteine <=> D-Cysteine (R00903, EC 5.1.1.10). Catalysed by amino-acid racemase: ETAF_1074.
  L-Cystine => Thiocysteine. L-Cystine + H2O <=> Pyruvate + Ammonia + Thiocysteine (R02408, EC 4.4.1.1, 4.4.1.13). Catalysed by cystathionine gamma-lyase: ETAF_1741; cysteine-S-conjugate beta-lyase: ETAF_0983; cysteine-S-conjugate beta-lyase: ETAF_0905, ETAF_1323.
  L-Serine => Dehydroalanine. L-Serine <=> Dehydroalanine + H2O (R00590, EC 4.3.1.17). Catalysed by L-serine dehydratase: ETAF_2044, ETAF_1662.
  O-Phospho-L-serine <=> 3-Phosphonooxypyruvate. O-Phospho-L-serine + 2-Oxoglutarate <=> 3-Phosphonooxypyruvate + L-Glutamate (R04173, EC 2.6.1.52). Catalysed by phosphoserine aminotransferase: ETAF_1970.
  3-Phosphonooxypyruvate <=> 3-Phospho-D-glycerate. 3-Phospho-D-glycerate + NAD+ <=> 3-Phosphonooxypyruvate + NADH + H+ (R01513, EC 1.1.1.95). Catalysed by D-3-phosphoglycerate dehydrogenase / 2-oxoglutarate reductase: ETAF_2679.
  O-Phospho-L-serine => L-Cysteine. O-Phospho-L-serine + Hydrogen sulfide <=> L-Cysteine + Orthophosphate (R07274, EC 2.5.1.47). Catalysed by cysteine synthase: ETAF_1059.
  L-Methionine S-oxide => L-Methionine. L-Methionine + Thioredoxin disulfide + H2O <=> L-Methionine S-oxide + Thioredoxin (R02025, EC 1.8.4.14). Catalysed by L-methionine (R)-S-oxide reductase: ETAF_1493.
  (2R)-3-Sulfolactate <=> 3-Sulfopyruvate. (2R)-3-Sulfolactate + NAD+ <=> 3-Sulfopyruvate + NADH + H+ (R07136, EC 1.1.1.37). Catalysed by malate dehydrogenase: ETAF_0341.

## Modules complete in this genome
  Cysteine biosynthesis, serine => cysteine (M00021)
  Cysteine biosynthesis, homocysteine + serine => cysteine (M00338)
  Methionine biosynthesis, aspartate => homoserine => methionine (M00017)
